PpGpp biosynthesis in Acinetobacter kookii

Class: Purine metabolism. Proteins placed by automatic annotation (unreviewed entries).

Sub-pathway: ppGpp from GDP
Step 1 of 1: guanosine-3',5'-bis(diphosphate) 3'-diphosphatase (EC 3.1.7.2). Genes: SAMN05421732_10849 (A0A1G6MI19)
  guanosine 3',5'-bis(diphosphate) + H2O = GDP + diphosphate + H(+) [RHEA:14253]
